NDP
Organism: Gallus gallus

Receptors in cell-cell communication lists:
FZD4 (Frizzled-4): listed by ConnectomeDB2025; inferred from the human pair; PMID 15035989, 24186977
LGR4: listed by ConnectomeDB2025; inferred from the human pair; PMID 23444378